# Circadian entrainment - Cricetulus griseus (Chinese hamster)
KEGG pathway cge04713
Organism: Cricetulus griseus (Chinese hamster) (Eukaryotes > Animals > Mammals > Rodents)
Genes are placed on KEGG's reference pathway by orthology. The organism may not use every step.
Class: Organismal Systems > Environmental adaptation

Circadian entrainment is a fundamental property by which the period of the internal biological clock is entrained by recurring exogenous signals, such that the organism's endocrine and behavioral rhythms are synchronized to environmental cues. In mammals, a master clock is located in the suprachiasmatic nuclei (SCN) of the hypothalamus and may synchronize circadian oscillators in peripheral tissues. Light signal is the dominant synchronizer for master SCN clock. Downstream from the retina, glutamate and PACAP are released and trigger the activation of signal transduction cascades, including CamKII and nNOS activity, cAMP- and cGMP-dependent protein kinases, and mitogen-activated protein kinase (MAPK). Of non-photic entrainment, important phase shifting capabilities have been found for melatonin, which inhibits light-induced phase shifts through inhibition of adenylate cyclase (AC). Multiple entrainment pathways converge into CREB regulation. In turn, phosphorylated CREB activates clock gene expression.

Interactions and regulation (reference wiring, genes placed by orthology)
  Key: -> activation, -| inhibition, => induced expression, =| repressed expression, --- binding, -+- dissociation, ..> indirect effect, -/- lost interaction, ... state change.
  Itpr1/100751775 [ITPR3] is linked to Nos1 and Calml4 group (Calml4, Calm3, Calm2, Calml3, Calml5, Calm1, 100751814 [CALM]) via Calcium cation
  Calml4 group -> Camk2g group (Camk2g, Camk2a, Camk2b, 100752268 [CAMK2])
  Camk2g group -> Nos1 (phosphorylation)
  Camk2g group -> Mapk3/Mapk1 (indirect effect)
  Nos1 is linked to Mapk3/Mapk1 and 113836806 [RASD1] via Nitric oxide
  Nos1 --- 100771018 [NOS1AP]
  100771018 [NOS1AP] --- 113836806 [RASD1]
  113836806 [RASD1] -> Gnai2 group (Gnai2, Gnai1, Gnai3, Gnao1, Gnb1, Gnb2, Gnb3, Gnb4, Gnb5, Gng2, Gng3, Gng4, Gng5, Gng7, Gng10, Gng11, Gng12, Gng14, Gng13, Gngt1, Gngt2, 100755128 [GNG2], 100769650 [GNG2], 118238929 [GNG2], 100752390 [GNG5], 103162614 [GNG5], 103163959 [GNG5], 113832276 [GNG5], 113837383 [GNG8])
  Gnai2 group -> Mapk3/Mapk1 (indirect effect)
  Mapk3/Mapk1 -> Rps6ka5 (phosphorylation)
  Rps6ka5 -> Creb1 (phosphorylation)
  Creb1 => Per1/Per2/100762774 [PER3]; Fos
  Ryr1/Ryr2/Ryr3 is linked to Nos1 and Calml4 group via Calcium cation
  L-Glutamate is linked to Gria1 group (Gria1, Gria2, Gria4, 100770349 [GRIA3]) and Grin1 group (Grin1, Grin2a, Grin2b, Grin2c, Grin2d) (relation type not given)
  Grin1 group is linked to Nos1 and Calml4 group via Calcium cation
  Grin1 group -> Cacna1g/Cacna1h/100769169 [CACNA1I] (indirect effect)
  Cacna1g/Cacna1h/100769169 [CACNA1I] is linked to Nos1 and Calml4 group via Calcium cation
  Gria1 group -> Grin1 group (indirect effect)
  Grin1 group -> Cacna1c/Cacna1d (indirect effect)
  Cacna1c/Cacna1d is linked to Calml4 group and Nos1 via Calcium cation
  Nos1 is linked to Gucy1a1 group (Gucy1a1, Gucy1a2, Gucy1b1, 100752832 [GUCY1B]) via Nitric oxide
  Gucy1a1 group is linked to Prkg1/Prkg2 via 3',5'-Cyclic GMP
  Prkg1/Prkg2 -> Creb1 (indirect effect)
  Adcyap1 -> Adcyap1r1
  Adcyap1r1 -> Gnas group (Gnas, Gnb1, Gnb2, Gnb3, Gnb4, Gnb5, Gng2, Gng3, Gng4, Gng5, Gng7, Gng10, Gng11, Gng12, Gng14, Gng13, Gngt1, Gngt2, 103158534 [GNAS], 100755128 [GNG2], 100769650 [GNG2], 118238929 [GNG2], 100752390 [GNG5], 103162614 [GNG5], 103163959 [GNG5], 113832276 [GNG5], 113837383 [GNG8])
  Gnas group -> Adcy1 group (Adcy1, Adcy2, Adcy3, Adcy4, Adcy5, Adcy6, Adcy7, Adcy9, Adcy10, 113837458 [ADCY8])
  Adcy1 group is linked to Prkacb/Prkaca via 3',5'-Cyclic AMP
  Prkacb/Prkaca -> Creb1 (phosphorylation)
  Prkacb/Prkaca -> Rps6ka5 (indirect effect)
  Adcyap1r1 -> Gnas/103158534 [GNAS]
  Gnas/103158534 [GNAS] -> Adcy1 group
  Gnas/103158534 [GNAS] -+- Gnb1 group (Gnb1, Gnb2, Gnb3, Gnb4, Gnb5, Gng2, Gng3, Gng4, Gng5, Gng7, Gng10, Gng11, Gng12, Gng14, Gng13, Gngt1, Gngt2, 100755128 [GNG2], 100769650 [GNG2], 118238929 [GNG2], 100752390 [GNG5], 103162614 [GNG5], 103163959 [GNG5], 113832276 [GNG5], 113837383 [GNG8])
  Gnb1 group -> Mapk3/Mapk1 (indirect effect)
  113836806 [RASD1] -| Gnb1 group; Prkacb/Prkaca (indirect effect)
  Melatonin is linked to Mtnr1a (relation type not given)
  Mtnr1a -> Gnai1 group (Gnai2, Gnai1, Gnai3, Gnb1, Gnb2, Gnb3, Gnb4, Gnb5, Gng2, Gng3, Gng4, Gng5, Gng7, Gng10, Gng11, Gng12, Gng14, Gng13, Gngt1, Gngt2, 100755128 [GNG2], 100769650 [GNG2], 118238929 [GNG2], 100752390 [GNG5], 103162614 [GNG5], 103163959 [GNG5], 113832276 [GNG5], 113837383 [GNG8])
  Gnai1 group -| Adcy1 group
  Gnai1 group -> Kcnj3 group (Kcnj3, Kcnj6, Kcnj9, Kcnj5)
  Gnaq group (Gnaq, Gnb1, Gnb2, Gnb3, Gnb4, Gnb5, Gng2, Gng3, Gng4, Gng5, Gng7, Gng10, Gng11, Gng12, Gng14, Gng13, Gngt1, Gngt2, 100755128 [GNG2], 100769650 [GNG2], 118238929 [GNG2], 100752390 [GNG5], 103162614 [GNG5], 103163959 [GNG5], 113832276 [GNG5], 113837383 [GNG8]) -> Plcb1 group (Plcb1, Plcb3, Plcb2, Plcb4)
  Plcb1 group is linked to Prkca/Prkcb/Prkcg via Diacylglycerol

Genes
  100751814: calmodulin-like isoform X2 [K02183]
  Calml4 (100757500): LOW QUALITY PROTEIN: calmodulin-like protein 4 [K02183]
  Calm3 (100762749): calmodulin-3 isoform X2 [K02183]
  Calm2 (100765281): calmodulin-2 isoform X2 [K02183]
  Calml3 (100766751): calmodulin-like protein 3 [K02183]
  Calml5 (100767046): calmodulin-like protein 5 isoform X1 [K02183]
  Calm1 (100771772): calmodulin-1 isoform X2 [K02183]
  Per2 (100772001): period circadian protein homolog 2 isoform X1 [K02633]
  Prkca (100766006): protein kinase C alpha type isoform X2 [K02677; EC 2.7.11.13]
  Mtnr1a (100766429): melatonin receptor type 1A [K04285]
  Prkacb (100767097): cAMP-dependent protein kinase catalytic subunit beta isoform X2 [K04345; EC 2.7.11.11]
  Prkaca (100768997): cAMP-dependent protein kinase catalytic subunit alpha isoform X2 [K04345; EC 2.7.11.11]
  Gng12 (100757536): guanine nucleotide-binding protein G(I)/G(S)/G(O) subunit gamma-12 [K04347]
  Gng14 (107978884): putative guanine nucleotide-binding protein G(I)/G(S)/G(O) subunit gamma-14 [K04347]
  Mapk3 (100753149): mitogen-activated protein kinase 3 isoform X2 [K04371; EC 2.7.11.24]
  Mapk1 (100759514): mitogen-activated protein kinase 1 isoform X2 [K04371; EC 2.7.11.24]
  Fos (100689418): proto-oncogene c-Fos [K04379]
  Rps6ka5 (100753249): ribosomal protein S6 kinase alpha-5 isoform X4 [K04445; EC 2.7.11.1]
  100752268: calcium/calmodulin-dependent protein kinase type II subunit delta isoform X4 [K04515; EC 2.7.11.17]
  Camk2g (100763272): calcium/calmodulin-dependent protein kinase type II subunit gamma isoform X2 [K04515; EC 2.7.11.17]
  Camk2a (100765253): calcium/calmodulin-dependent protein kinase type II subunit alpha isoform X3 [K04515; EC 2.7.11.17]
  Camk2b (100769205): calcium/calmodulin-dependent protein kinase type II subunit beta isoform X2 [K04515; EC 2.7.11.17]
  Gnao1 (100689069): guanine nucleotide-binding protein G(o) subunit alpha [K04534]
  Gnb1 (100689442): guanine nucleotide-binding protein G(I)/G(S)/G(T) subunit beta-1 [K04536]
  Gnb2 (100756281): guanine nucleotide-binding protein G(I)/G(S)/G(T) subunit beta-2 isoform X2 [K04537]
  Gnb4 (100757050): guanine nucleotide-binding protein subunit beta-4 [K04538]
  Gnb5 (100764899): guanine nucleotide-binding protein subunit beta-5 [K04539]
  Gng3 (100755432): guanine nucleotide-binding protein G(I)/G(S)/G(O) subunit gamma-3 [K04540]
  Gng4 (100767992): guanine nucleotide-binding protein G(I)/G(S)/G(O) subunit gamma-4 [K04541]
  100752390: guanine nucleotide-binding protein G(I)/G(S)/G(O) subunit gamma-5-like [K04542]
  Gng5 (100757206): guanine nucleotide-binding protein G(I)/G(S)/G(O) subunit gamma-5 [K04542]
  103162614: guanine nucleotide-binding protein G(I)/G(S)/G(O) subunit gamma-5 [K04542]
  103163959: guanine nucleotide-binding protein G(I)/G(S)/G(O) subunit gamma-5-like [K04542]
  113832276: guanine nucleotide-binding protein G(I)/G(S)/G(O) subunit gamma-5-like [K04542]
  Gng7 (100765832): guanine nucleotide-binding protein G(I)/G(S)/G(O) subunit gamma-7 [K04543]
  113837383: guanine nucleotide-binding protein G(I)/G(S)/G(O) subunit gamma-8 [K04544]
  Gng10 (100755995): guanine nucleotide-binding protein G(I)/G(S)/G(O) subunit gamma-10 isoform X2 [K04545]
  Gng11 (100761038): guanine nucleotide-binding protein G(I)/G(S)/G(O) subunit gamma-11 [K04546]
  Gng13 (100774382): guanine nucleotide-binding protein G(I)/G(S)/G(O) subunit gamma-13 [K04547]
  Gngt1 (100760746): guanine nucleotide-binding protein G(T) subunit gamma-T1 [K04548]
  Gngt2 (100754408): guanine nucleotide-binding protein G(I)/G(S)/G(O) subunit gamma-T2 [K04549]
  Adcyap1r1 (100772260): pituitary adenylate cyclase-activating polypeptide type I receptor isoform X1 [K04587]
  Gnai2 (100689068): guanine nucleotide-binding protein G(i) subunit alpha-2 [K04630]
  Gnai1 (100689070): guanine nucleotide-binding protein G(i) subunit alpha-1 [K04630]
  Gnai3 (100689072): guanine nucleotide-binding protein G(i) subunit alpha [K04630]
  Gnas (100689067): guanine nucleotide-binding protein G(s) subunit alpha [K04632]
  103158534: neuroendocrine secretory protein 55 [K04632]
  Gnaq (100689066): guanine nucleotide-binding protein G(q) subunit alpha [K04634]
  Cacna1c (100754788): voltage-dependent L-type calcium channel subunit alpha-1C isoform X30 [K04850]
  Cacna1d (100772497): voltage-dependent L-type calcium channel subunit alpha-1D isoform X1 [K04851]
  Cacna1g (100761932): voltage-dependent T-type calcium channel subunit alpha-1G isoform X9 [K04854]
  Cacna1h (100762221): voltage-dependent T-type calcium channel subunit alpha-1H isoform X2 [K04855]
  100769169: voltage-dependent T-type calcium channel subunit alpha-1I isoform X4 [K04856]
  Itpr1 (100764450): inositol 1,4,5-trisphosphate receptor type 1 isoform X9 [K04958]
  100751775: inositol 1,4,5-trisphosphate receptor type 3 isoform X3 [K04960]
  Ryr1 (100766013): LOW QUALITY PROTEIN: ryanodine receptor 1 isoform X2 [K04961]
  Ryr2 (100774683): ryanodine receptor 2 isoform X2 [K04962]
  Ryr3 (100751569): LOW QUALITY PROTEIN: ryanodine receptor 3 isoform X2 [K04963]
  Kcnj3 (100768536): G protein-activated inward rectifier potassium channel 1 [K04997]
  Kcnj5 (100766874): G protein-activated inward rectifier potassium channel 4 [K04999]
  Kcnj6 (100763599): G protein-activated inward rectifier potassium channel 2 [K05000]
  Kcnj9 (100764245): G protein-activated inward rectifier potassium channel 3 [K05002]
  Gria1 (100769392): glutamate receptor 1 isoform X2 [K05197]
  Gria2 (100764344): glutamate receptor 2 isoform X2 [K05198]
  100770349: glutamate receptor 3 isoform X2 [K05199]
  Gria4 (100755681): glutamate receptor 4 isoform X1 [K05200]
  Grin1 (100770880): glutamate receptor ionotropic, NMDA 1 isoform X1 [K05208]
  Grin2a (100764315): glutamate receptor ionotropic, NMDA 2A isoform X1 [K05209]
  Grin2b (118239276): glutamate receptor ionotropic, NMDA 2B [K05210]
  Grin2c (100758804): glutamate receptor ionotropic, NMDA 2C isoform X3 [K05211]
  Grin2d (100750615): LOW QUALITY PROTEIN: glutamate receptor ionotropic, NMDA 2D isoform X2 [K05212]
  Adcyap1 (100760233): pituitary adenylate cyclase-activating polypeptide [K05262]
  Plcb1 (100751979): 1-phosphatidylinositol 4,5-bisphosphate phosphodiesterase beta-1 isoform X2 [K05858; EC 3.1.4.11]
  Plcb3 (100760134): 1-phosphatidylinositol 4,5-bisphosphate phosphodiesterase beta-3 isoform X2 [K05858; EC 3.1.4.11]
  Plcb2 (100760731): 1-phosphatidylinositol 4,5-bisphosphate phosphodiesterase beta-2 [K05858; EC 3.1.4.11]
  Plcb4 (100770957): 1-phosphatidylinositol 4,5-bisphosphate phosphodiesterase beta-4 isoform X1 [K05858; EC 3.1.4.11]
  Creb1 (100761582): cyclic AMP-responsive element-binding protein 1 isoform X1 [K05870]
  Prkg1 (100768615): cGMP-dependent protein kinase 1 isoform X1 [K07376; EC 2.7.11.12]
  Gnb3 (100756790): guanine nucleotide-binding protein G(I)/G(S)/G(T) subunit beta-3 isoform X1 [K07825]
  100755128: guanine nucleotide-binding protein G(I)/G(S)/G(O) subunit gamma-2 [K07826]
  Gng2 (100768753): guanine nucleotide-binding protein G(I)/G(S)/G(O) subunit gamma-2 [K07826]
  100769650: guanine nucleotide-binding protein G(I)/G(S)/G(O) subunit gamma-2 [K07826]
  118238929: guanine nucleotide-binding protein G(I)/G(S)/G(O) subunit gamma-2-like [K07826]
  113836806: dexamethasone-induced Ras-related protein 1 [K07843]
  Adcy1 (100764561): adenylate cyclase type 1 [K08041; EC 4.6.1.1]
  Adcy2 (100773811): adenylate cyclase type 2 isoform X2 [K08042; EC 4.6.1.1]
  Adcy3 (100770498): adenylate cyclase type 3 [K08043; EC 4.6.1.1]
  Adcy4 (100768998): adenylate cyclase type 4 [K08044; EC 4.6.1.1]
  Adcy5 (100765958): LOW QUALITY PROTEIN: adenylate cyclase type 5 isoform X2 [K08045; EC 4.6.1.1]
  Adcy6 (100768368): adenylate cyclase type 6 isoform X1 [K08046; EC 4.6.1.1]
  Adcy7 (100756132): adenylate cyclase type 7 isoform X1 [K08047; EC 4.6.1.1]
  113837458: adenylate cyclase type 8 isoform X1 [K08048; EC 4.6.1.1]
  Adcy9 (100751372): adenylate cyclase type 9 isoform X1 [K08049; EC 4.6.1.1]
  Adcy10 (100767272): adenylate cyclase type 10 [K11265; EC 4.6.1.1]
  Gucy1a1 (100768699): guanylate cyclase soluble subunit alpha-1 isoform X1 [K12318; EC 4.6.1.2]
  Gucy1a2 (100769238): guanylate cyclase soluble subunit alpha-2 isoform X3 [K12318; EC 4.6.1.2]
  100752832: guanylate cyclase soluble subunit beta-2 isoform X2 [K12319; EC 4.6.1.2]
  Gucy1b1 (100772822): guanylate cyclase soluble subunit beta-1 [K12319; EC 4.6.1.2]
  Nos1 (100758127): nitric oxide synthase, brain [K13240; EC 1.14.13.39]
  100771018: carboxyl-terminal PDZ ligand of neuronal nitric oxide synthase protein isoform X3 [K16513]
  Prkg2 (100765312): cGMP-dependent protein kinase 2 isoform X3 [K19477; EC 2.7.11.12]
  Prkcb (100760922): protein kinase C beta type isoform X2 [K19662; EC 2.7.11.13]
  Prkcg (100762950): protein kinase C gamma type isoform X2 [K19663; EC 2.7.11.13]
  Per1 (100753886): period circadian protein homolog 1 isoform X1 [K21944]
  100762774: period circadian protein homolog 3 isoform X11 [K21945]
